MapMan bin: Vesicle trafficking > ER export trafficking > vesicle tethering > TRAPP-I tethering complex > component TRAPPC6/TRS33
Species: Chlamydomonas reinhardtii
Database: MapMan bin assignment (PLAZA 5.0)
Identifier: 22.1.3.1.6
Parent bin: Vesicle trafficking > ER export trafficking > vesicle tethering > TRAPP-I tethering complex

Genes assigned to this bin (1):
- CHLRE_16g663650v5 (uncharacterized protein)
